A KEGG organism pathway
Organism: Comamonas sp. B21-038 (Prokaryotes > Bacteria > Betaproteobacteria > Comamonas)
Derived from the reference map by orthology, which does not show that the pathway is active here.
Only part of this genome's gene assignments is listed here.

Reactions:
* D-Glucose 1-phosphate => dTDP-glucose. dTTP + D-Glucose 1-phosphate <=> Diphosphate + dTDP-glucose (R02328, EC 2.7.7.24). Catalysed by glucose-1-phosphate thymidylyltransferase: rfbA (MJ205_23265).
* dTDP-glucose => dTDP-4-oxo-6-deoxy-D-glucose. dTDP-glucose <=> dTDP-4-oxo-6-deoxy-D-glucose + H2O (R06513, EC 4.2.1.46). Catalysed by dTDP-glucose 4,6-dehydratase: rfbB (MJ205_23255).

The pathway described above: Acarbose and validamycin biosynthesis - Comamonas sp. B21-038
KEGG pathway comb00525
Class: Metabolism > Biosynthesis of other secondary metabolites
